Organism: Tarenaya hassleriana
Source: MapMan bin assignment (PLAZA 5.0)

Genes assigned to this bin (5):
THA.LOC104801334, THA.LOC104804062, THA.LOC104814504, THA.LOC104816158, THA.LOC104821301

MapMan bin: Cell wall organisation > hemicellulose > heteromannan > modification and degradation > endo-beta-1,4-mannanase
Identifier: 21.2.3.2.2
Parent bin: Cell wall organisation > hemicellulose > heteromannan > modification and degradation
